Folate biosynthesis in Verrucomicrobia bacterium IMCC26134

Genome GCA_000972765.1 (Verrucomicrobiota); 7 of 9 orthologous groups present.

- FolE2, GTP cyclohydrolase II (COG1469; EC 3.5.4.16): IMCC26134_13825 (AKC84160.1, 320 aa)
- NIF3, GTP cyclohydrolase II (COG0327; EC 3.5.4.16): IMCC26134_04300 (AKC82197.1, 252 aa)
- FolB, Dihydroneopterin aldolase (COG1539; EC 4.1.2.25): IMCC26134_05500 (AKC82365.1, 120 aa)
- FolK, 7,8-dihydro-6-hydroxymethylpterin-pyrophosphokinase (COG0801; EC 2.7.6.3): IMCC26134_05495 (AKC82364.1, 173 aa)
- FolP, Dihydropteroate synthase (COG0294; EC 2.5.1.15): IMCC26134_10725 (AKC84083.1, 263 aa)
- FolC, Folylpolyglutamate synthase/Dihydrofolate synthase (COG0285; EC 6.3.2.12;EC 6.3.2.17): IMCC26134_10085 (AKC83038.1, 438 aa)
- FolA, Dihydrofolate reductase (COG0262; EC 1.5.1.3): IMCC26134_02765 (AKC81966.1, 181 aa)
Not found in this genome: FolE (COG0302), PhoA (COG1785)
